AMP biosynthesis via de novo pathway in Plasmodium gonderi

Class: Purine metabolism. Proteins placed by automatic annotation (unreviewed entries).

Sub-pathway: AMP from IMP
Step 1 of 2: adenylosuccinate synthase (EC 6.3.4.4). Genes: PGO_111590 (A0A1Y1JGQ0)
  IMP + L-aspartate + GTP = N(6)-(1,2-dicarboxyethyl)-AMP + GDP + phosphate + 2 H(+) [RHEA:15753]
Step 2 of 2: adenylosuccinate lyase (EC 4.3.2.2). Genes: PGO_041460 (A0A1Y1JAM7)
  N(6)-(1,2-dicarboxyethyl)-AMP = fumarate + AMP [RHEA:16853]
  (2S)-2-[5-amino-1-(5-phospho-beta-D-ribosyl)imidazole-4-carboxamido]succinate = 5-amino-1-(5-phospho-beta-D-ribosyl)imidazole-4-carboxamide + fumarate [RHEA:23920]
